L-kynurenine degradation in Christiangramia fulva

Class: Amino-acid degradation. Proteins placed by automatic annotation (unreviewed entries).

Sub-pathway: L-alanine and anthranilate from L-kynurenine
Step 1 of 1: kynureninase (EC 3.7.1.3). Genes: kynU (C7S20_01580, A0A2R3Z1D2)
  3-hydroxy-L-kynurenine + H2O = 3-hydroxyanthranilate + L-alanine + H(+) [RHEA:25143]
  L-kynurenine + H2O = anthranilate + L-alanine + H(+) [RHEA:16813]
